Organism: Microbacterium proteolyticum. Proteins placed by automatic annotation (unreviewed entries).

Member: UDP-N-acetylglucosamine diphosphorylase (EC 2.7.7.23); glucosamine-1-phosphate N-acetyltransferase (EC 2.3.1.157). Genes: glmU (FHS07_002499, A0A7W5CJI2)
  N-acetyl-alpha-D-glucosamine 1-phosphate + UTP + H(+) = UDP-N-acetyl-alpha-D-glucosamine + diphosphate [RHEA:13509]
  alpha-D-glucosamine 1-phosphate + acetyl-CoA = N-acetyl-alpha-D-glucosamine 1-phosphate + CoA + H(+) [RHEA:13725]

Pathway: LPS lipid A biosynthesis (bacterial outer membrane biogenesis) in Microbacterium proteolyticum.
